Protein homeostasis > ubiquitin-proteasome system > membrane-associated protein degradation > ER-associated protein degradation (ERAD)
Brassica rapa, MapMan bin assignment (PLAZA 5.0)

Identifier: 19.2.4.2
Parent bin: Protein homeostasis > ubiquitin-proteasome system > membrane-associated protein degradation
Child terms with annotated genes: Protein homeostasis > ubiquitin-proteasome system > membrane-associated protein degradation > ER-associated protein degradation (ERAD) > HRD1 E3 ubiquitin ligase complex (14); Protein homeostasis > ubiquitin-proteasome system > membrane-associated protein degradation > ER-associated protein degradation (ERAD) > substrate extraction (5); Protein homeostasis > ubiquitin-proteasome system > membrane-associated protein degradation > ER-associated protein degradation (ERAD) > substrate processing (6); Protein homeostasis > ubiquitin-proteasome system > membrane-associated protein degradation > ER-associated protein degradation (ERAD) > delivery to proteasome (13)

Protein homeostasis > ubiquitin-proteasome system > membrane-associated protein degradation > ER-associated protein degradation (ERAD) > HRD1 E3 ubiquitin ligase complex (14):
BraA01t00761Z, BraA01t01921Z, BraA01t03860Z, BraA02t05800Z, BraA02t06355Z, BraA02t08132Z, BraA04t16167Z, BraA05t20138Z, BraA06t24556Z, BraA06t27381Z, BraA07t29922Z, BraA08t33909Z, BraA09t40283Z, BraA10t43733Z

Protein homeostasis > ubiquitin-proteasome system > membrane-associated protein degradation > ER-associated protein degradation (ERAD) > substrate extraction (5):
- BraA08t33523Z
- BraA09t38174Z
- BraA06t27055Z
- BraA01t01258Z
- BraA01t00822Z

Protein homeostasis > ubiquitin-proteasome system > membrane-associated protein degradation > ER-associated protein degradation (ERAD) > substrate processing (6):
- BraA06t26741Z
- BraA03t13246Z
- BraA08t34541Z
- BraA02t05272Z
- BraA05t21911Z
- BraA10t44416Z

Protein homeostasis > ubiquitin-proteasome system > membrane-associated protein degradation > ER-associated protein degradation (ERAD) > delivery to proteasome (13):
- BraA01t00312Z
- BraA01t04064Z
- BraA03t12468Z
- BraA03t12964Z
- BraA04t16807Z
- BraA06t24382Z
- BraA06t26347Z
- BraA07t28185Z
- BraA07t29671Z
- BraA07t30346Z
- BraA09t36764Z
- BraA09t41471Z
- BraA10t44364Z
